Organism: Pyrrhoderma noxium. Proteins placed by automatic annotation (unreviewed entries).

Sub-pathway: D-ribose 5-phosphate from D-ribulose 5-phosphate (non-oxidative stage)
Step 1 of 1: ribose-5-phosphate isomerase (EC 5.3.1.6). Genes: PNOK_0662500 (A0A286UF44)
  aldehydo-D-ribose 5-phosphate = D-ribulose 5-phosphate [RHEA:14657]

Sub-pathway: D-glyceraldehyde 3-phosphate and beta-D-fructose 6-phosphate from D-ribose 5-phosphate and D-xylulose 5-phosphate (non-oxidative stage)
Step 2 of 3: transaldolase (EC 2.2.1.2). Genes: PNOK_0622000 (A0A286UDY4)
  D-sedoheptulose 7-phosphate + D-glyceraldehyde 3-phosphate = D-erythrose 4-phosphate + beta-D-fructose 6-phosphate [RHEA:17053]

Sub-pathway: D-ribulose 5-phosphate from D-glucose 6-phosphate (oxidative stage)
Step 1 of 3: glucose-6-phosphate dehydrogenase (NADP(+)) (EC 1.1.1.49); glucose-6-phosphate dehydrogenase [NAD(P)(+)] (EC 1.1.1.363). Genes: PNOK_0354000 (A0A286UMT8)
  D-glucose 6-phosphate + NADP(+) = 6-phospho-D-glucono-1,5-lactone + NADPH + H(+) [RHEA:15841]
Step 2 of 3: 6-phosphogluconolactonase (EC 3.1.1.31). Genes: PNOK_0227500 (A0A286URU2)
  6-phospho-D-glucono-1,5-lactone + H2O = 6-phospho-D-gluconate + H(+) [RHEA:12556]
Step 3 of 3: phosphogluconate dehydrogenase (NADP(+)-dependent, decarboxylating) (EC 1.1.1.44). Genes: PNOK_0229100 (A0A286US10)
  6-phospho-D-gluconate + NADP(+) = D-ribulose 5-phosphate + CO2 + NADPH [RHEA:10116]

Sub-pathway: D-xylulose 5-phosphate from D-ribulose 5-phosphate (non-oxidative stage)
Step 1 of 1: ribulose-phosphate 3-epimerase (EC 5.1.3.1). Genes: PNOK_0214800 (A0A286URI0)
  D-ribulose 5-phosphate = D-xylulose 5-phosphate [RHEA:13677]

Pathway: pentose phosphate pathway (carbohydrate degradation) in Pyrrhoderma noxium.
